Xylan degradation in Aspergillus coremiiformis

Class: Glycan degradation. Proteins placed by automatic annotation (unreviewed entries).

Other members. Genes: BDV28DRAFT_136064 (A0A5N6Z2R6), BDV28DRAFT_158073 (A0A5N6Z3J2), BDV28DRAFT_150205 (A0A5N6Z5A6), BDV28DRAFT_164898 (A0A5N6Z9I3), BDV28DRAFT_145958 (A0A5N6ZDB3)
